Organism: Aegilops tauschii
Source: MapMan bin assignment (PLAZA 5.0)

Subgroup 1 (4):
AET5Gv20571500, AET1Gv20383300, AET4Gv20788100, AET7Gv20447900

Subgroup 2 (15):
AET7Gv20626000 AET4Gv20831000 AET7Gv21199600 AET1Gv20526600 AET5Gv20377900 AET7Gv20333400 AET7Gv21198700 AET3Gv20811400 AET6Gv20246600 AET5Gv20648600 AET5Gv21113800 AET7Gv21199800 AET6Gv20392300 AET7Gv21199400 AET7Gv21199100

MapMan bin: Cell cycle organisation > cell cycle control > cyclin-dependent regulation > cyclin-dependent protein kinase inhibitor activities
Identifier: 13.1.1.3
Parent bin: Cell cycle organisation > cell cycle control > cyclin-dependent regulation
Child terms with annotated genes: Cell cycle organisation > cell cycle control > cyclin-dependent regulation > cyclin-dependent protein kinase inhibitor activities > inhibitor (KRP/ICK) (4); Cell cycle organisation > cell cycle control > cyclin-dependent regulation > cyclin-dependent protein kinase inhibitor activities > inhibitor (SIM) (15)
